Organism: Fragaria vesca
Source: PlantRegMap
Method: promoter scan with the factor's binding motif, no further support

Genes with the motif in their promoter (1109):
gene00112-v1.0-hybrid, gene00125-v1.0-hybrid, gene00323-v1.0-hybrid, gene00405-v1.0-hybrid, gene00455-v1.0-hybrid, gene00516-v1.0-hybrid, gene00524-v1.0-hybrid, gene00627-v1.0-hybrid, gene00702-v1.0-hybrid, gene00741-v1.0-hybrid, gene00791-v1.0-hybrid, gene00835-v1.0-hybrid, gene00838-v1.0-hybrid, gene00878-v1.0-hybrid, gene00903-v1.0-hybrid, gene00908-v1.0-hybrid, gene00990-v1.0-hybrid, gene01018-v1.0-hybrid, gene01115-v1.0-hybrid, gene01142-v1.0-hybrid, gene01152-v1.0-hybrid, gene01201-v1.0-hybrid, gene01265-v1.0-hybrid, gene01296-v1.0-hybrid, gene01361-v1.0-hybrid,
gene01572-v1.0-hybrid, gene01583-v1.0-hybrid, gene01630-v1.0-hybrid, gene01680-v1.0-hybrid, gene01721-v1.0-hybrid, gene01731-v1.0-hybrid, gene01782-v1.0-hybrid, gene01828-v1.0-hybrid, gene01829-v1.0-hybrid, gene01920-v1.0-hybrid, gene01982-v1.0-hybrid, gene02086-v1.0-hybrid, gene02095-v1.0-hybrid, gene02102-v1.0-hybrid, gene02117-v1.0-hybrid, gene02129-v1.0-hybrid, gene02137-v1.0-hybrid, gene02201-v1.0-hybrid, gene02205-v1.0-hybrid, gene02220-v1.0-hybrid, gene02240-v1.0-hybrid, gene02323-v1.0-hybrid, gene02365-v1.0-hybrid, gene02371-v1.0-hybrid, gene02377-v1.0-hybrid,
gene02402-v1.0-hybrid, gene02473-v1.0-hybrid, gene02538-v1.0-hybrid, gene02594-v1.0-hybrid, gene02631-v1.0-hybrid, gene02687-v1.0-hybrid, gene02782-v1.0-hybrid, gene03027-v1.0-hybrid, gene03028-v1.0-hybrid, gene03077-v1.0-hybrid, gene03087-v1.0-hybrid, gene03118-v1.0-hybrid, gene03152-v1.0-hybrid, gene03253-v1.0-hybrid, gene03288-v1.0-hybrid, gene03306-v1.0-hybrid, gene03324-v1.0-hybrid, gene03469-v1.0-hybrid, gene03518-v1.0-hybrid, gene03561-v1.0-hybrid, gene03613-v1.0-hybrid, gene03689-v1.0-hybrid, gene03690-v1.0-hybrid, gene03710-v1.0-hybrid, gene03717-v1.0-hybrid,
gene03766-v1.0-hybrid, gene03767-v1.0-hybrid, gene03779-v1.0-hybrid, gene03795-v1.0-hybrid, gene03796-v1.0-hybrid, gene03836-v1.0-hybrid, gene03903-v1.0-hybrid, gene04245-v1.0-hybrid, gene04380-v1.0-hybrid, gene04384-v1.0-hybrid, gene04385-v1.0-hybrid, gene04437-v1.0-hybrid, gene04443-v1.0-hybrid, gene04476-v1.0-hybrid, gene04500-v1.0-hybrid, gene04505-v1.0-hybrid, gene04556-v1.0-hybrid, gene04567-v1.0-hybrid, gene04771-v1.0-hybrid, gene04789-v1.0-hybrid, gene04801-v1.0-hybrid, gene04833-v1.0-hybrid, gene04836-v1.0-hybrid, gene04851-v1.0-hybrid, gene04867-v1.0-hybrid,
gene04868-v1.0-hybrid, gene04869-v1.0-hybrid, gene04888-v1.0-hybrid, gene04894-v1.0-hybrid, gene04918-v1.0-hybrid, gene04945-v1.0-hybrid, gene04947-v1.0-hybrid, gene04948-v1.0-hybrid, gene04949-v1.0-hybrid, gene05006-v1.0-hybrid, gene05030-v1.0-hybrid, gene05039-v1.0-hybrid, gene05040-v1.0-hybrid, gene05085-v1.0-hybrid, gene05126-v1.0-hybrid, gene05128-v1.0-hybrid, gene05157-v1.0-hybrid, gene05167-v1.0-hybrid, gene05186-v1.0-hybrid, gene05197-v1.0-hybrid, gene05234-v1.0-hybrid, gene05287-v1.0-hybrid, gene05304-v1.0-hybrid, gene05318-v1.0-hybrid, gene05428-v1.0-hybrid,
gene05450-v1.0-hybrid, gene05472-v1.0-hybrid, gene05558-v1.0-hybrid, gene05596-v1.0-hybrid, gene05611-v1.0-hybrid, gene05637-v1.0-hybrid, gene05640-v1.0-hybrid, gene05645-v1.0-hybrid, gene05673-v1.0-hybrid, gene05711-v1.0-hybrid, gene05714-v1.0-hybrid, gene05716-v1.0-hybrid, gene05771-v1.0-hybrid, gene05800-v1.0-hybrid, gene05826-v1.0-hybrid, gene05878-v1.0-hybrid, gene05892-v1.0-hybrid, gene05905-v1.0-hybrid, gene05931-v1.0-hybrid, gene05939-v1.0-hybrid, gene05940-v1.0-hybrid, gene05941-v1.0-hybrid, gene06003-v1.0-hybrid, gene06030-v1.0-hybrid, gene06078-v1.0-hybrid,
gene06081-v1.0-hybrid, gene06082-v1.0-hybrid, gene06113-v1.0-hybrid, gene06145-v1.0-hybrid, gene06165-v1.0-hybrid, gene06167-v1.0-hybrid, gene06313-v1.0-hybrid, gene06329-v1.0-hybrid, gene06353-v1.0-hybrid, gene06388-v1.0-hybrid, gene06389-v1.0-hybrid, gene06435-v1.0-hybrid, gene06440-v1.0-hybrid, gene06493-v1.0-hybrid, gene06545-v1.0-hybrid, gene06550-v1.0-hybrid, gene06568-v1.0-hybrid, gene06570-v1.0-hybrid, gene06590-v1.0-hybrid, gene06600-v1.0-hybrid, gene06601-v1.0-hybrid, gene06603-v1.0-hybrid, gene06652-v1.0-hybrid, gene06682-v1.0-hybrid, gene06690-v1.0-hybrid,
gene06727-v1.0-hybrid, gene06741-v1.0-hybrid, gene06791-v1.0-hybrid, gene06792-v1.0-hybrid, gene06839-v1.0-hybrid, gene06842-v1.0-hybrid, gene06928-v1.0-hybrid, gene07048-v1.0-hybrid, gene07058-v1.0-hybrid, gene07332-v1.0-hybrid, gene07334-v1.0-hybrid, gene07380-v1.0-hybrid, gene07389-v1.0-hybrid, gene07455-v1.0-hybrid, gene07456-v1.0-hybrid, gene07482-v1.0-hybrid, gene07483-v1.0-hybrid, gene07607-v1.0-hybrid, gene07627-v1.0-hybrid, gene07651-v1.0-hybrid, gene07654-v1.0-hybrid, gene07725-v1.0-hybrid, gene07742-v1.0-hybrid, gene07760-v1.0-hybrid, gene07900-v1.0-hybrid,
gene07914-v1.0-hybrid, gene07952-v1.0-hybrid, gene07999-v1.0-hybrid, gene08008-v1.0-hybrid, gene08015-v1.0-hybrid, gene08016-v1.0-hybrid, gene08090-v1.0-hybrid, gene08125-v1.0-hybrid, gene08145-v1.0-hybrid, gene08190-v1.0-hybrid, gene08293-v1.0-hybrid, gene08369-v1.0-hybrid, gene08452-v1.0-hybrid, gene08504-v1.0-hybrid, gene08505-v1.0-hybrid, gene08518-v1.0-hybrid, gene08555-v1.0-hybrid, gene08584-v1.0-hybrid, gene08611-v1.0-hybrid, gene08612-v1.0-hybrid, gene08619-v1.0-hybrid, gene08654-v1.0-hybrid, gene08655-v1.0-hybrid, gene08672-v1.0-hybrid, gene08719-v1.0-hybrid,
gene08764-v1.0-hybrid, gene08773-v1.0-hybrid, gene08791-v1.0-hybrid, gene08792-v1.0-hybrid, gene08794-v1.0-hybrid, gene08855-v1.0-hybrid, gene08861-v1.0-hybrid, gene08915-v1.0-hybrid, gene08923-v1.0-hybrid, gene08934-v1.0-hybrid, gene08963-v1.0-hybrid, gene08972-v1.0-hybrid, gene08985-v1.0-hybrid, gene09035-v1.0-hybrid, gene09128-v1.0-hybrid, gene09184-v1.0-hybrid, gene09204-v1.0-hybrid, gene09226-v1.0-hybrid, gene09240-v1.0-hybrid, gene09268-v1.0-hybrid, gene09305-v1.0-hybrid, gene09325-v1.0-hybrid, gene09327-v1.0-hybrid, gene09375-v1.0-hybrid, gene09377-v1.0-hybrid,
gene09449-v1.0-hybrid, gene09474-v1.0-hybrid, gene09512-v1.0-hybrid, gene09537-v1.0-hybrid, gene09550-v1.0-hybrid, gene09601-v1.0-hybrid, gene09642-v1.0-hybrid, gene09664-v1.0-hybrid, gene09714-v1.0-hybrid, gene09717-v1.0-hybrid, gene09728-v1.0-hybrid, gene09731-v1.0-hybrid, gene09742-v1.0-hybrid, gene09798-v1.0-hybrid, gene09884-v1.0-hybrid, gene09904-v1.0-hybrid, gene09918-v1.0-hybrid, gene09981-v1.0-hybrid, gene10008-v1.0-hybrid, gene10017-v1.0-hybrid, gene10082-v1.0-hybrid, gene10094-v1.0-hybrid, gene10153-v1.0-hybrid, gene10160-v1.0-hybrid, gene10168-v1.0-hybrid,
gene10222-v1.0-hybrid, gene10261-v1.0-hybrid, gene10283-v1.0-hybrid, gene10344-v1.0-hybrid, gene10345-v1.0-hybrid, gene10350-v1.0-hybrid, gene10366-v1.0-hybrid, gene10381-v1.0-hybrid, gene10382-v1.0-hybrid, gene10410-v1.0-hybrid, gene10465-v1.0-hybrid, gene10466-v1.0-hybrid, gene10511-v1.0-hybrid, gene10523-v1.0-hybrid, gene10539-v1.0-hybrid, gene10572-v1.0-hybrid, gene10611-v1.0-hybrid, gene10622-v1.0-hybrid, gene10624-v1.0-hybrid, gene10663-v1.0-hybrid, gene10670-v1.0-hybrid, gene10684-v1.0-hybrid, gene10696-v1.0-hybrid, gene10697-v1.0-hybrid, gene10718-v1.0-hybrid,
gene10738-v1.0-hybrid, gene10781-v1.0-hybrid, gene10806-v1.0-hybrid, gene10820-v1.0-hybrid, gene10821-v1.0-hybrid, gene10832-v1.0-hybrid, gene10878-v1.0-hybrid, gene10879-v1.0-hybrid, gene10926-v1.0-hybrid, gene10935-v1.0-hybrid, gene10941-v1.0-hybrid, gene10974-v1.0-hybrid, gene10985-v1.0-hybrid, gene11011-v1.0-hybrid, gene11050-v1.0-hybrid, gene11092-v1.0-hybrid, gene11093-v1.0-hybrid, gene11116-v1.0-hybrid, gene11120-v1.0-hybrid, gene11170-v1.0-hybrid, gene11179-v1.0-hybrid, gene11182-v1.0-hybrid, gene11183-v1.0-hybrid, gene11197-v1.0-hybrid, gene11214-v1.0-hybrid,
gene11215-v1.0-hybrid, gene11248-v1.0-hybrid, gene11266-v1.0-hybrid, gene11288-v1.0-hybrid, gene11304-v1.0-hybrid, gene11324-v1.0-hybrid, gene11331-v1.0-hybrid, gene11431-v1.0-hybrid, gene11447-v1.0-hybrid, gene11475-v1.0-hybrid, gene11505-v1.0-hybrid, gene11717-v1.0-hybrid, gene11755-v1.0-hybrid, gene11767-v1.0-hybrid, gene11819-v1.0-hybrid, gene11823-v1.0-hybrid, gene11834-v1.0-hybrid, gene11838-v1.0-hybrid, gene11841-v1.0-hybrid, gene11862-v1.0-hybrid, gene11970-v1.0-hybrid, gene11995-v1.0-hybrid, gene11996-v1.0-hybrid, gene12035-v1.0-hybrid, gene12039-v1.0-hybrid,
gene12095-v1.0-hybrid, gene12102-v1.0-hybrid, gene12150-v1.0-hybrid, gene12183-v1.0-hybrid, gene12222-v1.0-hybrid, gene12246-v1.0-hybrid, gene12299-v1.0-hybrid, gene12351-v1.0-hybrid, gene12424-v1.0-hybrid, gene12429-v1.0-hybrid, gene12493-v1.0-hybrid, gene12515-v1.0-hybrid, gene12517-v1.0-hybrid, gene12527-v1.0-hybrid, gene12528-v1.0-hybrid, gene12534-v1.0-hybrid, gene12541-v1.0-hybrid, gene12565-v1.0-hybrid, gene12569-v1.0-hybrid, gene12570-v1.0-hybrid, gene12591-v1.0-hybrid, gene12592-v1.0-hybrid, gene12596-v1.0-hybrid, gene12597-v1.0-hybrid, gene12645-v1.0-hybrid,
gene12699-v1.0-hybrid, gene12790-v1.0-hybrid, gene12923-v1.0-hybrid, gene12928-v1.0-hybrid, gene12932-v1.0-hybrid, gene12940-v1.0-hybrid, gene12969-v1.0-hybrid, gene12993-v1.0-hybrid, gene13056-v1.0-hybrid, gene13126-v1.0-hybrid, gene13166-v1.0-hybrid, gene13174-v1.0-hybrid, gene13249-v1.0-hybrid, gene13260-v1.0-hybrid, gene13261-v1.0-hybrid, gene13333-v1.0-hybrid, gene13346-v1.0-hybrid, gene13363-v1.0-hybrid, gene13376-v1.0-hybrid, gene13378-v1.0-hybrid, gene13484-v1.0-hybrid, gene13532-v1.0-hybrid, gene13557-v1.0-hybrid, gene13574-v1.0-hybrid, gene13584-v1.0-hybrid,
gene13588-v1.0-hybrid, gene13590-v1.0-hybrid, gene13609-v1.0-hybrid, gene13627-v1.0-hybrid, gene13628-v1.0-hybrid, gene13636-v1.0-hybrid, gene13660-v1.0-hybrid, gene13668-v1.0-hybrid, gene13680-v1.0-hybrid, gene13736-v1.0-hybrid, gene13755-v1.0-hybrid, gene13757-v1.0-hybrid, gene13762-v1.0-hybrid, gene13779-v1.0-hybrid, gene13875-v1.0-hybrid, gene13903-v1.0-hybrid, gene13921-v1.0-hybrid, gene13926-v1.0-hybrid, gene13939-v1.0-hybrid, gene13975-v1.0-hybrid, gene14042-v1.0-hybrid, gene14109-v1.0-hybrid, gene14196-v1.0-hybrid, gene14221-v1.0-hybrid, gene14244-v1.0-hybrid,
gene14258-v1.0-hybrid, gene14319-v1.0-hybrid, gene14361-v1.0-hybrid, gene14398-v1.0-hybrid, gene14441-v1.0-hybrid, gene14447-v1.0-hybrid, gene14457-v1.0-hybrid, gene14476-v1.0-hybrid, gene14520-v1.0-hybrid, gene14652-v1.0-hybrid, gene14657-v1.0-hybrid, gene14707-v1.0-hybrid, gene14718-v1.0-hybrid, gene14758-v1.0-hybrid, gene14772-v1.0-hybrid, gene14857-v1.0-hybrid, gene14905-v1.0-hybrid, gene14906-v1.0-hybrid, gene14908-v1.0-hybrid, gene14921-v1.0-hybrid, gene14930-v1.0-hybrid, gene14962-v1.0-hybrid, gene15018-v1.0-hybrid, gene15110-v1.0-hybrid, gene15130-v1.0-hybrid,
gene15147-v1.0-hybrid, gene15157-v1.0-hybrid, gene15168-v1.0-hybrid, gene15232-v1.0-hybrid, gene15311-v1.0-hybrid, gene15333-v1.0-hybrid, gene15344-v1.0-hybrid, gene15361-v1.0-hybrid, gene15365-v1.0-hybrid, gene15426-v1.0-hybrid, gene15486-v1.0-hybrid, gene15522-v1.0-hybrid, gene15586-v1.0-hybrid, gene15589-v1.0-hybrid, gene15590-v1.0-hybrid, gene15628-v1.0-hybrid, gene15681-v1.0-hybrid, gene15732-v1.0-hybrid, gene15815-v1.0-hybrid, gene15832-v1.0-hybrid, gene15833-v1.0-hybrid, gene15873-v1.0-hybrid, gene15875-v1.0-hybrid, gene15884-v1.0-hybrid, gene15895-v1.0-hybrid,
gene15900-v1.0-hybrid, gene15921-v1.0-hybrid, gene16004-v1.0-hybrid, gene16009-v1.0-hybrid, gene16050-v1.0-hybrid, gene16137-v1.0-hybrid, gene16164-v1.0-hybrid, gene16191-v1.0-hybrid, gene16192-v1.0-hybrid, gene16207-v1.0-hybrid, gene16230-v1.0-hybrid, gene16330-v1.0-hybrid, gene16367-v1.0-hybrid, gene16457-v1.0-hybrid, gene16504-v1.0-hybrid, gene16616-v1.0-hybrid, gene16620-v1.0-hybrid, gene16631-v1.0-hybrid, gene16645-v1.0-hybrid, gene16681-v1.0-hybrid, gene16701-v1.0-hybrid, gene16702-v1.0-hybrid, gene16705-v1.0-hybrid, gene16713-v1.0-hybrid, gene16788-v1.0-hybrid,
gene16794-v1.0-hybrid, gene16845-v1.0-hybrid, gene16851-v1.0-hybrid, gene16861-v1.0-hybrid, gene16868-v1.0-hybrid, gene16877-v1.0-hybrid, gene16894-v1.0-hybrid, gene16912-v1.0-hybrid, gene16922-v1.0-hybrid, gene16929-v1.0-hybrid, gene16951-v1.0-hybrid, gene16970-v1.0-hybrid, gene16989-v1.0-hybrid, gene17059-v1.0-hybrid, gene17097-v1.0-hybrid, gene17118-v1.0-hybrid, gene17158-v1.0-hybrid, gene17164-v1.0-hybrid, gene17183-v1.0-hybrid, gene17196-v1.0-hybrid, gene17206-v1.0-hybrid, gene17283-v1.0-hybrid, gene17357-v1.0-hybrid, gene17380-v1.0-hybrid, gene17382-v1.0-hybrid,
gene17390-v1.0-hybrid, gene17391-v1.0-hybrid, gene17422-v1.0-hybrid, gene17423-v1.0-hybrid, gene17427-v1.0-hybrid, gene17432-v1.0-hybrid, gene17437-v1.0-hybrid, gene17443-v1.0-hybrid, gene17468-v1.0-hybrid, gene17499-v1.0-hybrid, gene17501-v1.0-hybrid, gene17533-v1.0-hybrid, gene17566-v1.0-hybrid, gene17569-v1.0-hybrid, gene17666-v1.0-hybrid, gene17733-v1.0-hybrid, gene17773-v1.0-hybrid, gene17793-v1.0-hybrid, gene17851-v1.0-hybrid, gene17857-v1.0-hybrid, gene17863-v1.0-hybrid, gene17864-v1.0-hybrid, gene17869-v1.0-hybrid, gene17877-v1.0-hybrid, gene17896-v1.0-hybrid,
gene17945-v1.0-hybrid, gene17984-v1.0-hybrid, gene17988-v1.0-hybrid, gene17992-v1.0-hybrid, gene18010-v1.0-hybrid, gene18081-v1.0-hybrid, gene18102-v1.0-hybrid, gene18142-v1.0-hybrid, gene18171-v1.0-hybrid, gene18182-v1.0-hybrid, gene18212-v1.0-hybrid, gene18232-v1.0-hybrid, gene18251-v1.0-hybrid, gene18252-v1.0-hybrid, gene18255-v1.0-hybrid, gene18271-v1.0-hybrid, gene18320-v1.0-hybrid, gene18336-v1.0-hybrid, gene18349-v1.0-hybrid, gene18381-v1.0-hybrid, gene18388-v1.0-hybrid, gene18402-v1.0-hybrid, gene18430-v1.0-hybrid, gene18473-v1.0-hybrid, gene18541-v1.0-hybrid,
gene18547-v1.0-hybrid, gene18559-v1.0-hybrid, gene18563-v1.0-hybrid, gene18564-v1.0-hybrid, gene18653-v1.0-hybrid, gene18695-v1.0-hybrid, gene18723-v1.0-hybrid, gene18766-v1.0-hybrid, gene18791-v1.0-hybrid, gene18802-v1.0-hybrid, gene18835-v1.0-hybrid, gene18836-v1.0-hybrid, gene18865-v1.0-hybrid, gene18909-v1.0-hybrid, gene18996-v1.0-hybrid, gene19014-v1.0-hybrid, gene19123-v1.0-hybrid, gene19125-v1.0-hybrid, gene19129-v1.0-hybrid, gene19141-v1.0-hybrid, gene19145-v1.0-hybrid, gene19155-v1.0-hybrid, gene19163-v1.0-hybrid, gene19181-v1.0-hybrid, gene19203-v1.0-hybrid,
gene19220-v1.0-hybrid, gene19225-v1.0-hybrid, gene19384-v1.0-hybrid, gene19414-v1.0-hybrid, gene19428-v1.0-hybrid, gene19476-v1.0-hybrid, gene19558-v1.0-hybrid, gene19560-v1.0-hybrid, gene19564-v1.0-hybrid, gene19621-v1.0-hybrid, gene19670-v1.0-hybrid, gene19673-v1.0-hybrid, gene19702-v1.0-hybrid, gene19703-v1.0-hybrid, gene19727-v1.0-hybrid, gene19728-v1.0-hybrid, gene19785-v1.0-hybrid, gene19798-v1.0-hybrid, gene19837-v1.0-hybrid, gene19838-v1.0-hybrid, gene19871-v1.0-hybrid, gene19875-v1.0-hybrid, gene19888-v1.0-hybrid, gene19890-v1.0-hybrid, gene19891-v1.0-hybrid,
gene19895-v1.0-hybrid, gene19901-v1.0-hybrid, gene19938-v1.0-hybrid, gene19996-v1.0-hybrid, gene20048-v1.0-hybrid, gene20119-v1.0-hybrid, gene20190-v1.0-hybrid, gene20216-v1.0-hybrid, gene20260-v1.0-hybrid, gene20339-v1.0-hybrid, gene20371-v1.0-hybrid, gene20409-v1.0-hybrid, gene20428-v1.0-hybrid, gene20463-v1.0-hybrid, gene20466-v1.0-hybrid, gene20506-v1.0-hybrid, gene20536-v1.0-hybrid, gene20538-v1.0-hybrid, gene20567-v1.0-hybrid, gene20575-v1.0-hybrid, gene20617-v1.0-hybrid, gene20669-v1.0-hybrid, gene20732-v1.0-hybrid, gene20758-v1.0-hybrid, gene20814-v1.0-hybrid,
gene20858-v1.0-hybrid, gene20881-v1.0-hybrid, gene20887-v1.0-hybrid, gene20888-v1.0-hybrid, gene20931-v1.0-hybrid, gene20985-v1.0-hybrid, gene20998-v1.0-hybrid, gene21044-v1.0-hybrid, gene21051-v1.0-hybrid, gene21057-v1.0-hybrid, gene21060-v1.0-hybrid, gene21074-v1.0-hybrid, gene21077-v1.0-hybrid, gene21126-v1.0-hybrid, gene21192-v1.0-hybrid, gene21203-v1.0-hybrid, gene21226-v1.0-hybrid, gene21252-v1.0-hybrid, gene21254-v1.0-hybrid, gene21315-v1.0-hybrid, gene21379-v1.0-hybrid, gene21386-v1.0-hybrid, gene21430-v1.0-hybrid, gene21431-v1.0-hybrid, gene21434-v1.0-hybrid,
gene21437-v1.0-hybrid, gene21500-v1.0-hybrid, gene21544-v1.0-hybrid, gene21545-v1.0-hybrid, gene21546-v1.0-hybrid, gene21556-v1.0-hybrid, gene21583-v1.0-hybrid, gene21592-v1.0-hybrid, gene21632-v1.0-hybrid, gene21667-v1.0-hybrid, gene21678-v1.0-hybrid, gene21802-v1.0-hybrid, gene21819-v1.0-hybrid, gene21833-v1.0-hybrid, gene21842-v1.0-hybrid, gene22006-v1.0-hybrid, gene22029-v1.0-hybrid, gene22044-v1.0-hybrid, gene22082-v1.0-hybrid, gene22109-v1.0-hybrid, gene22181-v1.0-hybrid, gene22226-v1.0-hybrid, gene22227-v1.0-hybrid, gene22235-v1.0-hybrid, gene22248-v1.0-hybrid,
gene22266-v1.0-hybrid, gene22295-v1.0-hybrid, gene22312-v1.0-hybrid, gene22314-v1.0-hybrid, gene22315-v1.0-hybrid, gene22330-v1.0-hybrid, gene22352-v1.0-hybrid, gene22357-v1.0-hybrid, gene22412-v1.0-hybrid, gene22457-v1.0-hybrid, gene22513-v1.0-hybrid, gene22555-v1.0-hybrid, gene22641-v1.0-hybrid, gene22747-v1.0-hybrid, gene22750-v1.0-hybrid, gene22762-v1.0-hybrid, gene22784-v1.0-hybrid, gene22786-v1.0-hybrid, gene22843-v1.0-hybrid, gene22850-v1.0-hybrid, gene22859-v1.0-hybrid, gene22873-v1.0-hybrid, gene22879-v1.0-hybrid, gene22883-v1.0-hybrid, gene22888-v1.0-hybrid,
gene22903-v1.0-hybrid, gene22915-v1.0-hybrid, gene23007-v1.0-hybrid, gene23008-v1.0-hybrid, gene23068-v1.0-hybrid, gene23102-v1.0-hybrid, gene23172-v1.0-hybrid, gene23189-v1.0-hybrid, gene23227-v1.0-hybrid, gene23228-v1.0-hybrid, gene23257-v1.0-hybrid, gene23258-v1.0-hybrid, gene23262-v1.0-hybrid, gene23291-v1.0-hybrid, gene23311-v1.0-hybrid, gene23325-v1.0-hybrid, gene23327-v1.0-hybrid, gene23344-v1.0-hybrid, gene23371-v1.0-hybrid, gene23455-v1.0-hybrid, gene23501-v1.0-hybrid, gene23564-v1.0-hybrid, gene23577-v1.0-hybrid, gene23578-v1.0-hybrid, gene23586-v1.0-hybrid,
gene23591-v1.0-hybrid, gene23650-v1.0-hybrid, gene23653-v1.0-hybrid, gene23705-v1.0-hybrid, gene23714-v1.0-hybrid, gene23759-v1.0-hybrid, gene23760-v1.0-hybrid, gene23797-v1.0-hybrid, gene23829-v1.0-hybrid, gene23842-v1.0-hybrid, gene23869-v1.0-hybrid, gene23938-v1.0-hybrid, gene23977-v1.0-hybrid, gene24007-v1.0-hybrid, gene24024-v1.0-hybrid, gene24029-v1.0-hybrid, gene24054-v1.0-hybrid, gene24107-v1.0-hybrid, gene24116-v1.0-hybrid, gene24123-v1.0-hybrid, gene24144-v1.0-hybrid, gene24158-v1.0-hybrid, gene24243-v1.0-hybrid, gene24248-v1.0-hybrid, gene24281-v1.0-hybrid,
gene24288-v1.0-hybrid, gene24294-v1.0-hybrid, gene24314-v1.0-hybrid, gene24337-v1.0-hybrid, gene24338-v1.0-hybrid, gene24359-v1.0-hybrid, gene24364-v1.0-hybrid, gene24438-v1.0-hybrid, gene24533-v1.0-hybrid, gene24544-v1.0-hybrid, gene24554-v1.0-hybrid, gene24555-v1.0-hybrid, gene24721-v1.0-hybrid, gene24738-v1.0-hybrid, gene24744-v1.0-hybrid, gene24751-v1.0-hybrid, gene24772-v1.0-hybrid, gene24787-v1.0-hybrid, gene24800-v1.0-hybrid, gene24841-v1.0-hybrid, gene24906-v1.0-hybrid, gene24918-v1.0-hybrid, gene24925-v1.0-hybrid, gene24931-v1.0-hybrid, gene24938-v1.0-hybrid,
gene24996-v1.0-hybrid, gene25007-v1.0-hybrid, gene25023-v1.0-hybrid, gene25032-v1.0-hybrid, gene25054-v1.0-hybrid, gene25064-v1.0-hybrid, gene25086-v1.0-hybrid, gene25125-v1.0-hybrid, gene25128-v1.0-hybrid, gene25152-v1.0-hybrid, gene25159-v1.0-hybrid, gene25161-v1.0-hybrid, gene25188-v1.0-hybrid, gene25191-v1.0-hybrid, gene25196-v1.0-hybrid, gene25207-v1.0-hybrid, gene25262-v1.0-hybrid, gene25274-v1.0-hybrid, gene25340-v1.0-hybrid, gene25341-v1.0-hybrid, gene25386-v1.0-hybrid, gene25514-v1.0-hybrid, gene25528-v1.0-hybrid, gene25531-v1.0-hybrid, gene25536-v1.0-hybrid,
gene25602-v1.0-hybrid, gene25631-v1.0-hybrid, gene25698-v1.0-hybrid, gene25739-v1.0-hybrid, gene25756-v1.0-hybrid, gene25762-v1.0-hybrid, gene25800-v1.0-hybrid, gene25888-v1.0-hybrid, gene25907-v1.0-hybrid, gene25967-v1.0-hybrid, gene25994-v1.0-hybrid, gene26033-v1.0-hybrid, gene26034-v1.0-hybrid, gene26038-v1.0-hybrid, gene26051-v1.0-hybrid, gene26147-v1.0-hybrid, gene26215-v1.0-hybrid, gene26231-v1.0-hybrid, gene26259-v1.0-hybrid, gene26302-v1.0-hybrid, gene26325-v1.0-hybrid, gene26340-v1.0-hybrid, gene26343-v1.0-hybrid, gene26350-v1.0-hybrid, gene26351-v1.0-hybrid,
gene26364-v1.0-hybrid, gene26389-v1.0-hybrid, gene26406-v1.0-hybrid, gene26407-v1.0-hybrid, gene26448-v1.0-hybrid, gene26478-v1.0-hybrid, gene26499-v1.0-hybrid, gene26551-v1.0-hybrid, gene26638-v1.0-hybrid, gene26703-v1.0-hybrid, gene26752-v1.0-hybrid, gene26771-v1.0-hybrid, gene26832-v1.0-hybrid, gene26834-v1.0-hybrid, gene26862-v1.0-hybrid, gene26944-v1.0-hybrid, gene26945-v1.0-hybrid, gene26949-v1.0-hybrid, gene26983-v1.0-hybrid, gene27114-v1.0-hybrid, gene27138-v1.0-hybrid, gene27150-v1.0-hybrid, gene27152-v1.0-hybrid, gene27191-v1.0-hybrid, gene27209-v1.0-hybrid,
gene27210-v1.0-hybrid, gene27226-v1.0-hybrid, gene27292-v1.0-hybrid, gene27354-v1.0-hybrid, gene27416-v1.0-hybrid, gene27419-v1.0-hybrid, gene27436-v1.0-hybrid, gene27437-v1.0-hybrid, gene27445-v1.0-hybrid, gene27457-v1.0-hybrid, gene27500-v1.0-hybrid, gene27551-v1.0-hybrid, gene27594-v1.0-hybrid, gene27611-v1.0-hybrid, gene27625-v1.0-hybrid, gene27680-v1.0-hybrid, gene27886-v1.0-hybrid, gene27909-v1.0-hybrid, gene27913-v1.0-hybrid, gene27914-v1.0-hybrid, gene27921-v1.0-hybrid, gene27925-v1.0-hybrid, gene28073-v1.0-hybrid, gene28084-v1.0-hybrid, gene28085-v1.0-hybrid,
gene28091-v1.0-hybrid, gene28092-v1.0-hybrid, gene28233-v1.0-hybrid, gene28282-v1.0-hybrid, gene28297-v1.0-hybrid, gene28298-v1.0-hybrid, gene28305-v1.0-hybrid, gene28358-v1.0-hybrid, gene28375-v1.0-hybrid, gene28376-v1.0-hybrid, gene28383-v1.0-hybrid, gene28425-v1.0-hybrid, gene28433-v1.0-hybrid, gene28451-v1.0-hybrid, gene28459-v1.0-hybrid, gene28463-v1.0-hybrid, gene28642-v1.0-hybrid, gene28652-v1.0-hybrid, gene28660-v1.0-hybrid, gene28661-v1.0-hybrid, gene28670-v1.0-hybrid, gene28686-v1.0-hybrid, gene28702-v1.0-hybrid, gene28707-v1.0-hybrid, gene28731-v1.0-hybrid,
gene28735-v1.0-hybrid, gene28745-v1.0-hybrid, gene28755-v1.0-hybrid, gene28764-v1.0-hybrid, gene28816-v1.0-hybrid, gene28826-v1.0-hybrid, gene28880-v1.0-hybrid, gene28932-v1.0-hybrid, gene28937-v1.0-hybrid, gene28963-v1.0-hybrid, gene28991-v1.0-hybrid, gene28994-v1.0-hybrid, gene29003-v1.0-hybrid, gene29004-v1.0-hybrid, gene29024-v1.0-hybrid, gene29053-v1.0-hybrid, gene29066-v1.0-hybrid, gene29094-v1.0-hybrid, gene29172-v1.0-hybrid, gene29287-v1.0-hybrid, gene29300-v1.0-hybrid, gene29327-v1.0-hybrid, gene29369-v1.0-hybrid, gene29483-v1.0-hybrid, gene29507-v1.0-hybrid,
gene29511-v1.0-hybrid, gene29518-v1.0-hybrid, gene29519-v1.0-hybrid, gene29520-v1.0-hybrid, gene29534-v1.0-hybrid, gene29567-v1.0-hybrid, gene29606-v1.0-hybrid, gene29614-v1.0-hybrid, gene29621-v1.0-hybrid, gene29642-v1.0-hybrid, gene29650-v1.0-hybrid, gene29667-v1.0-hybrid, gene29718-v1.0-hybrid, gene29799-v1.0-hybrid, gene29811-v1.0-hybrid, gene29819-v1.0-hybrid, gene29846-v1.0-hybrid, gene29867-v1.0-hybrid, gene29926-v1.0-hybrid, gene29927-v1.0-hybrid, gene29944-v1.0-hybrid, gene29954-v1.0-hybrid, gene29972-v1.0-hybrid, gene29985-v1.0-hybrid, gene29993-v1.0-hybrid,
gene30004-v1.0-hybrid, gene30027-v1.0-hybrid, gene30095-v1.0-hybrid, gene30109-v1.0-hybrid, gene30155-v1.0-hybrid, gene30183-v1.0-hybrid, gene30250-v1.0-hybrid, gene30257-v1.0-hybrid, gene30314-v1.0-hybrid, gene30347-v1.0-hybrid, gene30370-v1.0-hybrid, gene30398-v1.0-hybrid, gene30399-v1.0-hybrid, gene30400-v1.0-hybrid, gene30571-v1.0-hybrid, gene30613-v1.0-hybrid, gene30694-v1.0-hybrid, gene30703-v1.0-hybrid, gene30706-v1.0-hybrid, gene30712-v1.0-hybrid, gene30761-v1.0-hybrid, gene30766-v1.0-hybrid, gene30834-v1.0-hybrid, gene30860-v1.0-hybrid, gene30870-v1.0-hybrid,
gene30880-v1.0-hybrid, gene30893-v1.0-hybrid, gene30908-v1.0-hybrid, gene30945-v1.0-hybrid, gene30947-v1.0-hybrid, gene30975-v1.0-hybrid, gene31023-v1.0-hybrid, gene31057-v1.0-hybrid, gene31224-v1.0-hybrid, gene31238-v1.0-hybrid, gene31277-v1.0-hybrid, gene31332-v1.0-hybrid, gene31341-v1.0-hybrid, gene31364-v1.0-hybrid, gene31365-v1.0-hybrid, gene31410-v1.0-hybrid, gene31437-v1.0-hybrid, gene31558-v1.0-hybrid, gene31581-v1.0-hybrid, gene31648-v1.0-hybrid, gene31679-v1.0-hybrid, gene31726-v1.0-hybrid, gene31741-v1.0-hybrid, gene31770-v1.0-hybrid, gene31774-v1.0-hybrid,
gene31790-v1.0-hybrid, gene31804-v1.0-hybrid, gene31819-v1.0-hybrid, gene31852-v1.0-hybrid, gene31853-v1.0-hybrid, gene31858-v1.0-hybrid, gene31865-v1.0-hybrid, gene31884-v1.0-hybrid, gene31978-v1.0-hybrid, gene31979-v1.0-hybrid, gene31981-v1.0-hybrid, gene32001-v1.0-hybrid, gene32017-v1.0-hybrid, gene32080-v1.0-hybrid, gene32081-v1.0-hybrid, gene32152-v1.0-hybrid, gene32206-v1.0-hybrid, gene32269-v1.0-hybrid, gene32347-v1.0-hybrid, gene32375-v1.0-hybrid, gene32406-v1.0-hybrid, gene32408-v1.0-hybrid, gene32441-v1.0-hybrid, gene32457-v1.0-hybrid, gene32459-v1.0-hybrid,
gene32460-v1.0-hybrid, gene32488-v1.0-hybrid, gene32534-v1.0-hybrid, gene32537-v1.0-hybrid, gene32540-v1.0-hybrid, gene32564-v1.0-hybrid, gene32601-v1.0-hybrid, gene32638-v1.0-hybrid, gene32690-v1.0-hybrid, gene32703-v1.0-hybrid, gene33423-v1.0-hybrid, gene33817-v1.0-hybrid, gene33831-v1.0-hybrid, gene33837-v1.0-hybrid, gene33838-v1.0-hybrid, gene33881-v1.0-hybrid, gene33942-v1.0-hybrid, gene33949-v1.0-hybrid, gene33971-v1.0-hybrid, gene33996-v1.0-hybrid, gene34026-v1.0-hybrid, gene34032-v1.0-hybrid, gene34042-v1.0-hybrid, gene34083-v1.0-hybrid, gene34099-v1.0-hybrid,
gene34221-v1.0-hybrid, gene34312-v1.0-hybrid, gene34343-v1.0-hybrid, gene34386-v1.0-hybrid, gene34391-v1.0-hybrid, gene34395-v1.0-hybrid, gene34437-v1.0-hybrid, gene34453-v1.0-hybrid, gene34460-v1.0-hybrid, gene34462-v1.0-hybrid, gene34471-v1.0-hybrid, gene34490-v1.0-hybrid, gene34538-v1.0-hybrid, gene34542-v1.0-hybrid, gene34552-v1.0-hybrid, gene34553-v1.0-hybrid, gene34558-v1.0-hybrid, gene34580-v1.0-hybrid, gene34602-v1.0-hybrid, gene34631-v1.0-hybrid, gene34640-v1.0-hybrid, gene34670-v1.0-hybrid, gene34730-v1.0-hybrid, gene34773-v1.0-hybrid, gene34784-v1.0-hybrid,
gene34830-v1.0-hybrid, gene34884-v1.0-hybrid, gene34920-v1.0-hybrid, gene34943-v1.0-hybrid, gene34967-v1.0-hybrid, gene34972-v1.0-hybrid, gene35026-v1.0-hybrid, gene35047-v1.0-hybrid, gene35195-v1.0-hybrid

Regulon: gene22961-v1.0-hybrid targets
